Organism: Microbacterium hydrocarbonoxydans. Proteins placed by automatic annotation (unreviewed entries).

Member: glucosamine-1-phosphate N-acetyltransferase (EC 2.3.1.157); UDP-N-acetylglucosamine diphosphorylase (EC 2.7.7.23). Genes: glmU_1 (RS84_00324, A0A0M2HRB0), glmU (SAMN04489807_1354, A0A1H4KDJ3)
  alpha-D-glucosamine 1-phosphate + acetyl-CoA = N-acetyl-alpha-D-glucosamine 1-phosphate + CoA + H(+) [RHEA:13725]
  N-acetyl-alpha-D-glucosamine 1-phosphate + UTP + H(+) = UDP-N-acetyl-alpha-D-glucosamine + diphosphate [RHEA:13509]

Pathway: LPS lipid A biosynthesis (bacterial outer membrane biogenesis) in Microbacterium hydrocarbonoxydans.
